Synthesis and degradation of ketone bodies in Methylocystis sp. (strain SC2)
Subsystem of Path2Models BMID000000142642, a genome-scale metabolic model of Methylocystis sp. (strain SC2). It holds 4 reactions and 7 genes.
The model assigns no subsystems; reactions are grouped by the KEGG pathway of their KEGG reaction, so a group may be only a fragment of its pathway. Arrows are two-way because the pipeline did not curate directions.

1. Acetyl-CoA:acetyl-CoA C-acetyltransferase, EC 2.3.1.16, 2.3.1.9
   CoA + acetoacetyl-CoA(4-) <=> 2 acetyl-CoA(4-)  (intracellular)
   Genes: BN69_1000 or BN69_3068 or BN69_3358
   KEGG R00238

2. (S)-3-hydroxy-3-methylglutaryl-CoA acetoacetate-lyase (acetyl-CoA-forming), EC 4.1.3.4
   acetoacetate + acetyl-CoA(4-) <=> (3S)-3-hydroxy-3-methylglutaryl-CoA(5-)  (intracellular)
   Genes: BN69_1003
   KEGG R01360

3. (R)-3-Hydroxybutanoate:NAD+ oxidoreductase, EC 1.1.1.30
   (R)-3-hydroxybutanoate + NAD(+) <=> H(+) + NADH(2-) + acetoacetate  (intracellular)
   Genes: BN69_0255 or BN69_2140
   KEGG R01361

4. Acetoacetate carboxy-lyase (acetone-forming), EC 4.1.1.4
   H(+) + acetoacetate <=> CO(2) + acetone  (intracellular)
   Genes: BN69_0254
   KEGG R01366

Genes: BN69_1000, BN69_3068, BN69_3358, BN69_1003, BN69_0254, BN69_0255, BN69_2140